One subsystem of Roseitalea-porphyridii (paromita98/RECONSTRUCTION-OF-GENOME-SCALE-METABOLIC-MODEL), a genome-scale metabolic model of Roseitalea porphyridii: 48 reactions and 13 genes.

- H2O + ATP -> Phosphate + H+ + ADP in the cytosol. ATP phosphohydrolase (protein-secreting) (EC 7.1.2.2, 3.6.3.14), encoded by NZ_CP036532_1_3359788_3361308 or NZ_CP036532_1_3384736_3383213 or NZ_CP036532_1_2027939_2026866 or NZ_CP036532_1_2214343_2213303 or NZ_CP036532_1_268346_266868 or NZ_CP036532_1_2923051_2921999 or NZ_CP036532_1_2980533_2982134 or NZ_CP036532_1_407909_407160 or NZ_CP036532_1_642434_641370.
- H2O + NAD -> 2 H+ + AMP + Nicotinamide ribonucleotide in the cytosol. NAD+ phosphohydrolase (EC 3.6.1.9, 3.6.1.19), encoded by NZ_CP036532_1_2759122_2758496.
- ATP + 2'-Deoxy-5-hydroxymethylcytidine-5'-diphosphate <-> ADP + 2'-Deoxy-5-hydroxymethylcytidine-5'-triphosphate in the cytosol. ATP:2'-deoxy-5-hydroxymethylcytidine-5'-diphosphate phosphotransferase (EC 2.7.4.6), encoded by NZ_CP036532_1_1356073_1356492.
- ATP + UDP <-> ADP + UTP in the cytosol. ATP:UDP phosphotransferase (EC 2.7.4.6), encoded by NZ_CP036532_1_1356073_1356492.
- H2O + UTP -> Phosphate + H+ + UDP in the cytosol. UTP phosphohydrolase (EC 3.6.1.15), no gene assigned.
- H2O + UTP -> PPi + 2 H+ + UMP in the cytosol. Uridine triphosphate pyrophosphohydrolase (EC 3.6.1.9, 3.6.1.19), encoded by NZ_CP036532_1_2759122_2758496.
- H2O + FAD -> 2 H+ + AMP + FMN in the cytosol. FAD nucleotidohydrolase (EC 3.6.1.9, 3.6.1.19), encoded by NZ_CP036532_1_2759122_2758496.
- H2O + UDP-glucose -> 2 H+ + UMP + Glucose-1-phosphate in the cytosol. UDP-glucose glucophosphohydrolase (EC 3.6.1.9, 3.6.1.19), encoded by NZ_CP036532_1_2759122_2758496.
- ATP + GDP <-> ADP + GTP in the cytosol. ATP:GDP phosphotransferase (EC 2.7.4.6), encoded by NZ_CP036532_1_1356073_1356492.
- H2O + GTP -> Phosphate + H+ + GDP in the cytosol. GTP phosphohydrolase (vesicle-releasing) (EC 3.6.1.15), no gene assigned.
- H2O + GTP -> PPi + 2 H+ + GMP in the cytosol. GTP diphosphohydrolase (diphosphate-forming) (EC 3.6.1.9, 3.6.1.19), encoded by NZ_CP036532_1_2759122_2758496.
- H2O + 3-phosphoadenylylsulfate -> 2 H+ + Adenosine 3-5-bisphosphate + Sulfate in the cytosol. 3'-phosphoadenylyl-sulfate sulfohydrolase (EC 3.6.1.9, 3.6.1.19), encoded by NZ_CP036532_1_2759122_2758496.
- H2O + TPP -> Phosphate + 2 H+ + Thiamine phosphate in the cytosol. Thiamin diphosphate phosphohydrolase (EC 3.6.1.15), no gene assigned.
- H+ + ATP + dTMP <-> ADP + dTDP in the cytosol. ATP:dTMP phosphotransferase (EC 2.7.4.12, 2.7.4.13, 2.7.4.9), encoded by NZ_CP036532_1_1837467_1836829.
- ATP + dTDP <-> ADP + TTP in the cytosol. ATP:dTDP phosphotransferase (EC 2.7.4.6), encoded by NZ_CP036532_1_1356073_1356492.
- H2O + TTP -> Phosphate + H+ + dTDP in the cytosol. NUCLEOSIDE-TRIPHOSPHATASE-RXN (EC 3.6.1.15), no gene assigned.
- H2O + XTP -> PPi + 2 H+ + XMP in the cytosol. XTP pyrophosphohydrolase (EC 3.6.1.9, 3.6.1.19), encoded by NZ_CP036532_1_2759122_2758496.
- H2O + Deamido-NAD -> 2 H+ + AMP + Nicotinate ribonucleotide in the cytosol. Deamino-NAD+ nucleotidohydrolase (EC 3.6.1.9, 3.6.1.19), encoded by NZ_CP036532_1_2759122_2758496.
- H2O + Dephospho-CoA -> 2 H+ + AMP + Phosphopantetheine in the cytosol. Dephospho-CoA nucleotidohydrolase (EC 3.6.1.9, 3.6.1.19), encoded by NZ_CP036532_1_2759122_2758496.
- H2O + Dinucleotide -> 2 Mononucleotide in the cytosol. Dinucleotide nucleotidohydrolase (EC 3.6.1.9, 3.6.1.19), encoded by NZ_CP036532_1_2759122_2758496.
- H2O + XTP -> Phosphate + H+ + XDP in the cytosol. nucleoside-triphosphatase (XTP) (EC 3.6.1.15), no gene assigned.
- H2O + 6-Thioinosine-5'-triphosphate -> PPi + H+ + 6-Thioinosine 5'-monophosphate in the cytosol. inosine triphosphate pyrophosphatase (EC 3.6.1.9, 3.6.1.19), encoded by NZ_CP036532_1_2759122_2758496.
- ATP + NDP <-> ADP + NTP in the cytosol. ATP:nucleoside-diphosphate phosphotransferase (EC 2.7.4.6), encoded by NZ_CP036532_1_1356073_1356492.
- H2O + NTP -> Phosphate + H+ + NDP in the cytosol. NTP phosphohydrolase (EC 3.6.1.15), no gene assigned.
- H2O + CTP -> Phosphate + H+ + CDP in the cytosol. CTP phosphohydrolase (EC 3.6.1.15), no gene assigned.
- ATP + CDP <-> ADP + CTP in the cytosol. ATP:CDP phosphotransferase (EC 2.7.4.6), encoded by NZ_CP036532_1_1356073_1356492.
- CDP + trdrd -> H2O + dCDP + trdox in the cytosol. 2'-Deoxycytidine diphosphate:oxidized-thioredoxin 2'-oxidoreductase (EC 1.17.4.1), encoded by NZ_CP036532_1_1651838_1648530.
- ATP + dCDP <-> ADP + dCTP in the cytosol. ATP:dCDP phosphotransferase (EC 2.7.4.6), encoded by NZ_CP036532_1_1356073_1356492.
- H2O + dCTP -> Phosphate + H+ + dCDP in the cytosol. nucleoside triphosphate phosphohydrolase (EC 3.6.1.15), no gene assigned.
- H2O + trdox + 2'-Deoxyribonucleoside diphosphate <-> trdrd + Ribonucleoside diphosphate in the cytosol. 2'-Deoxyribonucleoside diphosphate:oxidized-thioredoxin 2'-oxidoreductase (EC 1.17.4.1), encoded by NZ_CP036532_1_1651838_1648530.
- ADP + trdrd -> H2O + dADP + trdox in the cytosol. 2'-Deoxyadenosine 5'-diphosphate:oxidized-thioredoxin 2'-oxidoreductase (EC 1.17.4.1), encoded by NZ_CP036532_1_1651838_1648530.
- ATP + dADP <-> ADP + dATP in the cytosol. ATP:dADP phosphotransferase (EC 2.7.4.6), encoded by NZ_CP036532_1_1356073_1356492.
- H2O + dATP -> Phosphate + H+ + dADP in the cytosol. nucleoside triphosphate phosphohydrolase (EC 3.6.1.15), no gene assigned.
- GDP + trdrd -> H2O + dGDP + trdox in the cytosol. 2'-Deoxyguanosine 5'-diphosphate:oxidized-thioredoxin 2'-oxidoreductase (EC 1.17.4.1), encoded by NZ_CP036532_1_1651838_1648530.
- ATP + dGDP <-> ADP + dGTP in the cytosol. ATP:dGDP phosphotransferase (EC 2.7.4.6), encoded by NZ_CP036532_1_1356073_1356492.
- H2O + dGTP -> PPi + 2 H+ + dGMP in the cytosol. 2'-Deoxyguanosine 5'-triphosphate diphosphohydrolase (EC 3.6.1.9, 3.6.1.19), encoded by NZ_CP036532_1_2759122_2758496.
- H2O + dGTP -> Phosphate + H+ + dGDP in the cytosol. nucleoside triphosphate phosphohydrolase (EC 3.6.1.15), no gene assigned.
- UDP + trdrd -> H2O + dUDP + trdox in the cytosol. 2'-Deoxyuridine 5'-diphosphate:oxidized-thioredoxin 2'-oxidoreductase (EC 1.17.4.1), encoded by NZ_CP036532_1_1651838_1648530.
- H+ + ATP + dUMP <-> ADP + dUDP in the cytosol. ATP:dUMP phosphotransferase (EC 2.7.4.12, 2.7.4.13, 2.7.4.9), encoded by NZ_CP036532_1_1837467_1836829.
- ATP + dUDP <-> ADP + dUTP in the cytosol. ATP:dUDP phosphotransferase (EC 2.7.4.6), encoded by NZ_CP036532_1_1356073_1356492.
- H2O + dUTP -> PPi + 2 H+ + dUMP in the cytosol. dUTP nucleotidohydrolase (EC 3.6.1.9, 3.6.1.19), encoded by NZ_CP036532_1_2759122_2758496.
- H2O + dUTP -> Phosphate + H+ + dUDP in the cytosol. dUTP nucleotidohydrolase (EC 3.6.1.15), no gene assigned.
- H2O + ITP -> Phosphate + H+ + IDP in the cytosol. ITP phosphohydrolase (EC 3.6.1.15), no gene assigned.
- ATP + IDP <-> ADP + ITP in the cytosol. ATP:IDP phosphotransferase (EC 2.7.4.6), encoded by NZ_CP036532_1_1356073_1356492.
- H2O + ITP -> PPi + 2 H+ + IMP in the cytosol. Inosine 5'-triphosphate pyrophosphohydrolase (EC 3.6.1.9, 3.6.1.19), encoded by NZ_CP036532_1_2759122_2758496.
- ATP + dIDP <-> ADP + dITP in the cytosol. ATP:dIDP phosphotransferase (EC 2.7.4.6), encoded by NZ_CP036532_1_1356073_1356492.
- H2O + dITP -> PPi + 2 H+ + dIMP in the cytosol. 2'-Deoxyinosine-5'-triphosphate pyrophosphohydrolase (EC 3.6.1.9, 3.6.1.19), encoded by NZ_CP036532_1_2759122_2758496.
- H2O + dITP -> Phosphate + H+ + dIDP in the cytosol. nucleoside-triphosphatase (dITP) (EC 3.6.1.15), no gene assigned.

Genes: NZ_CP036532_1_3359788_3361308, NZ_CP036532_1_3384736_3383213, NZ_CP036532_1_2027939_2026866, NZ_CP036532_1_2214343_2213303, NZ_CP036532_1_268346_266868, NZ_CP036532_1_2923051_2921999, NZ_CP036532_1_2980533_2982134, NZ_CP036532_1_407909_407160, NZ_CP036532_1_642434_641370, NZ_CP036532_1_2759122_2758496, NZ_CP036532_1_1356073_1356492, NZ_CP036532_1_1837467_1836829, NZ_CP036532_1_1651838_1648530

Subsystem: pyrimidine deoxyribonucleotides de novo biosynthesis III